Organism: Luteimicrobium xylanilyticum. Proteins placed by automatic annotation (unreviewed entries).

Sub-pathway: D-glyceraldehyde 3-phosphate and glycerone phosphate from D-glucose
Step 2 of 4: glucose-6-phosphate isomerase (EC 5.3.1.9). Genes: pgi (KDY119_03436, A0A5P9QFT7)
  alpha-D-glucose 6-phosphate = beta-D-fructose 6-phosphate [RHEA:11816]
Step 3 of 4: diphosphate--fructose-6-phosphate 1-phosphotransferase (EC 2.7.1.90). Genes: pfp (KDY119_02083, A0A5P9QAV8)
  beta-D-fructose 6-phosphate + diphosphate = beta-D-fructose 1,6-bisphosphate + phosphate + H(+) [RHEA:13613]
Step 3 of 4: 6-phosphofructokinase (EC 2.7.1.11). Genes: pfkA (KDY119_01717, A0A5P9QAC3)
  beta-D-fructose 6-phosphate + ATP = beta-D-fructose 1,6-bisphosphate + ADP + H(+) [RHEA:16109]
Step 4 of 4: fructose-bisphosphate aldolase (EC 4.1.2.13). Genes: KDY119_03242 (A0A5P9QE90)
  beta-D-fructose 1,6-bisphosphate = D-glyceraldehyde 3-phosphate + dihydroxyacetone phosphate [RHEA:14729]

Sub-pathway: D-glyceraldehyde 3-phosphate from glycerone phosphate
Step 1 of 1: triose-phosphate isomerase (EC 5.3.1.1). Genes: tpiA (KDY119_01739, A0A5P9Q9U5)
  D-glyceraldehyde 3-phosphate = dihydroxyacetone phosphate [RHEA:18585]

Sub-pathway: pyruvate from D-glyceraldehyde 3-phosphate
Step 2 of 5: phosphoglycerate kinase (EC 2.7.2.3). Genes: pgk (KDY119_01738, A0A5P9Q9X0)
  (2R)-3-phosphoglycerate + ATP = (2R)-3-phospho-glyceroyl phosphate + ADP [RHEA:14801]
Step 3 of 5: phosphoglycerate mutase (2,3-diphosphoglycerate-dependent) (EC 5.4.2.11); phosphoglycerate mutase (2,3-diphosphoglycerate-independent) (EC 5.4.2.12). Genes: gpmA (KDY119_00610, A0A5P9Q765)
  (2R)-2-phosphoglycerate = (2R)-3-phosphoglycerate [RHEA:15901]
Step 4 of 5: phosphopyruvate hydratase (EC 4.2.1.11). Genes: eno (KDY119_00584, A0A5P9Q7M8), eno (KDY119_02738, A0A5P9QDN6), eno (KDY119_02769, A0A5P9QDR6)
  (2R)-2-phosphoglycerate = phosphoenolpyruvate + H2O [RHEA:10164]
Step 5 of 5: pyruvate kinase (EC 2.7.1.40). Genes: KDY119_01710 (A0A5P9QAQ6)
  pyruvate + ATP = phosphoenolpyruvate + ADP + H(+) [RHEA:18157]

Pathway: glycolysis (carbohydrate degradation) in Luteimicrobium xylanilyticum.
